Pathway: Alanine, aspartate and glutamate metabolism - Clostridium manihotivorum
KEGG pathway cmah00250
Organism: Clostridium manihotivorum (Prokaryotes > Bacteria > Clostridia > Clostridium)
Projected from a reference pathway through KEGG orthologs, so not all of it need apply to this organism.
Class: Metabolism > Amino acid metabolism

Reactions:
  L-Glutamate <=> Ammonia + 2-Oxoglutarate. L-Glutamate + NADP+ + H2O <=> 2-Oxoglutarate + Ammonia + NADPH + H+ (R00248, EC 1.4.1.13, 1.4.1.4). Catalysed by glutamate dehydrogenase (NADP+): C1I91_24505; glutamate synthase (NADPH) large chain: C1I91_22860; glutamate synthase (NADPH) small chain: C1I91_22855, gltA (C1I91_22955).
  L-Glutamine + 2-Oxoglutarate => L-Glutamate. 2 L-Glutamate + NADP+ <=> L-Glutamine + 2-Oxoglutarate + NADPH + H+ (R00114, EC 1.4.1.13). Catalysed by glutamate synthase (NADPH) large chain: C1I91_22860; glutamate synthase (NADPH) small chain: C1I91_22855, gltA.
  L-Glutamate => L-Glutamine. ATP + L-Glutamate + Ammonia <=> ADP + Orthophosphate + L-Glutamine (R00253, EC 6.3.1.2). Catalysed by glutamine synthetase: glnA (C1I91_01025), C1I91_02520, C1I91_02525.
  L-Glutamine => Ammonia + L-Glutamate. L-Glutamine + H2O <=> L-Glutamate + Ammonia (R00256, EC 6.3.5.5). Catalysed by carbamoyl-phosphate synthase large subunit: C1I91_02495, C1I91_08405; carbamoyl-phosphate synthase small subunit: C1I91_02490.
  L-Glutamine => Carbamoyl phosphate. 2 ATP + L-Glutamine + HCO3- + H2O <=> 2 ADP + Orthophosphate + L-Glutamate + Carbamoyl phosphate (R00575, EC 6.3.5.5). Catalysed by carbamoyl-phosphate synthase large subunit: C1I91_02495, C1I91_08405; carbamoyl-phosphate synthase small subunit: C1I91_02490.
  L-Glutamine => D-Glucosamine 6-phosphate. L-Glutamine + D-Fructose 6-phosphate <=> L-Glutamate + D-Glucosamine 6-phosphate (R00768, EC 2.6.1.16). Catalysed by glutamine---fructose-6-phosphate transaminase (isomerizing): glmS (C1I91_16170).
  L-Glutamine => 5-Phosphoribosylamine. 5-Phosphoribosylamine + Diphosphate + L-Glutamate <=> L-Glutamine + 5-Phospho-alpha-D-ribose 1-diphosphate + H2O (R01072, EC 2.4.2.14). Catalysed by amidophosphoribosyltransferase: C1I91_20545.
  Pyruvate => L-Alanine. L-Alanine + NAD+ + H2O <=> Pyruvate + Ammonia + NADH + H+ (R00396, EC 1.4.1.1). Catalysed by alanine dehydrogenase: ald (C1I91_09240).
  L-Aspartate <=> Oxaloacetate. L-Aspartate + 2-Oxoglutarate <=> Oxaloacetate + L-Glutamate (R00355, EC 2.6.1.1). Catalysed by aspartate aminotransferase: C1I91_15390; aspartate aminotransferase: C1I91_04240.
  L-Aspartate => Oxaloacetate. L-Aspartate + H2O + Oxygen <=> Oxaloacetate + Ammonia + Hydrogen peroxide (R00357, EC 1.4.3.16). Catalysed by L-aspartate oxidase: C1I91_16780.
  L-Aspartate => L-Alanine. L-Aspartate <=> L-Alanine + CO2 (R00397, EC 4.1.1.12). Catalysed by aspartate 4-decarboxylase: aspD (C1I91_23255).
  L-Asparagine => L-Aspartate. L-Asparagine + H2O <=> L-Aspartate + Ammonia (R00485, EC 3.5.1.1). Catalysed by L-asparaginase: C1I91_17375.
  L-Aspartate => Fumarate. L-Aspartate <=> Fumarate + Ammonia (R00490, EC 4.3.1.1). Catalysed by aspartate ammonia-lyase: C1I91_03890, C1I91_22735.
  L-Aspartate <=> L-Asparagine. ATP + L-Aspartate + L-Glutamine + H2O <=> AMP + Diphosphate + L-Asparagine + L-Glutamate (R00578, EC 6.3.5.4). Catalysed by asparagine synthase (glutamine-hydrolysing): asnB (C1I91_00170), C1I91_25525.
  L-Aspartate => N6-(1,2-Dicarboxyethyl)-AMP. GTP + IMP + L-Aspartate <=> GDP + Orthophosphate + N6-(1,2-Dicarboxyethyl)-AMP (R01135, EC 6.3.4.4). Catalysed by adenylosuccinate synthase: C1I91_01400, C1I91_18530.
  N6-(1,2-Dicarboxyethyl)-AMP => Fumarate. N6-(1,2-Dicarboxyethyl)-AMP <=> Fumarate + AMP (R01083, EC 4.3.2.2). Catalysed by adenylosuccinate lyase: C1I91_15405.
  L-Aspartate => N-Carbamoyl-L-aspartate. Carbamoyl phosphate + L-Aspartate <=> Orthophosphate + N-Carbamoyl-L-aspartate (R01397, EC 2.1.3.2). Catalysed by aspartate carbamoyltransferase catalytic subunit: C1I91_20885; aspartate carbamoyltransferase regulatory subunit: C1I91_20880.
  L-Aspartate => N-(L-Arginino)succinate. ATP + L-Citrulline + L-Aspartate <=> AMP + Diphosphate + N-(L-Arginino)succinate (R01954, EC 6.3.4.5). Catalysed by argininosuccinate synthase: C1I91_04955.
  N-(L-Arginino)succinate => Fumarate. N-(L-Arginino)succinate <=> Fumarate + L-Arginine (R01086, EC 4.3.2.1). Catalysed by argininosuccinate lyase: argH (C1I91_04960).

Other genes on the map:
  C1I91_12400: asparagine synthase
